Complex: Predicted complex RPL36AL-SETD6-ZC3H3
Organism: Homo sapiens
Complex Portal accession: CPX-17201

Components:
ZC3H3 (Zinc finger CCCH domain-containing protein 3, UniProt Q8IXZ2)
SETD6 (N-lysine methyltransferase SETD6, UniProt Q8TBK2)
RPL36AL (Ribosomal protein eL42-like, UniProt Q969Q0)

hu.MAP: huMAP3_05935.1
Evidence: machine learning method evidence used in automatic assertion (ECO:0008004)